# Vesicle trafficking > post-Golgi trafficking > clathrin coated vesicle (CCV) machinery > AP-3 cargo adaptor complex

Organism: Lotus japonicus
Source: MapMan bin assignment (PLAZA 5.0)

Vesicle trafficking > post-Golgi trafficking > clathrin coated vesicle (CCV) machinery > AP-3 cargo adaptor complex > large subunit delta (AP3D) (1):
Lj6g0007940

Vesicle trafficking > post-Golgi trafficking > clathrin coated vesicle (CCV) machinery > AP-3 cargo adaptor complex > large subunit beta (AP3B) (1):
LjContig00141g0003376

Vesicle trafficking > post-Golgi trafficking > clathrin coated vesicle (CCV) machinery > AP-3 cargo adaptor complex > medium subunit mu (AP3M) (1):
Lj1g0014876

Vesicle trafficking > post-Golgi trafficking > clathrin coated vesicle (CCV) machinery > AP-3 cargo adaptor complex > small subunit sigma (AP3S) (1):
Lj1g0003590

Identifier: 22.3.1.4
Parent bin: Vesicle trafficking > post-Golgi trafficking > clathrin coated vesicle (CCV) machinery
Child terms with annotated genes: Vesicle trafficking > post-Golgi trafficking > clathrin coated vesicle (CCV) machinery > AP-3 cargo adaptor complex > large subunit delta (AP3D) (1); Vesicle trafficking > post-Golgi trafficking > clathrin coated vesicle (CCV) machinery > AP-3 cargo adaptor complex > large subunit beta (AP3B) (1); Vesicle trafficking > post-Golgi trafficking > clathrin coated vesicle (CCV) machinery > AP-3 cargo adaptor complex > medium subunit mu (AP3M) (1); Vesicle trafficking > post-Golgi trafficking > clathrin coated vesicle (CCV) machinery > AP-3 cargo adaptor complex > small subunit sigma (AP3S) (1)
